Aliarcobacter cryaerophilus D2610
=================================

Carbohydrate-active enzymes of this genome, by CAZy family (locus or protein name [GenBank protein]).
Taxonomy ID: 1032071
Lineage: cellular organisms; Bacteria; Pseudomonadati; Campylobacterota; Epsilonproteobacteria; Campylobacterales; Arcobacteraceae; Aliarcobacter; Aliarcobacter cryaerophilus
Glycoside Hydrolases (GH) in 6 proteins; GlycosylTransferases (GT) in 27 proteins; Carbohydrate Esterases (CE) in 1 proteins; Carbohydrate-Binding Modules (CBM) in 1 proteins

GH3
  ACRYD_1209 [AYJ78353.1]
GH17
  ACRYD_0867 [AYJ78016.1]
GH17+GT2
  ACRYD_0952 [AYJ78100.1]
GH23
  ACRYD_1158 (SlT) [AYJ78302.1]
GH23+CBM50
  ACRYD_1319 [AYJ78457.1]
GH102
  ACRYD_0181 [AYJ77351.1]
GT2
  ACRYD_0497 [AYJ77656.1]
  ACRYD_1359 [AYJ78497.1]
  ACRYD_0130 [AYJ77300.1]
  ACRYD_0155 [AYJ77325.1]
  ACRYD_0499 [AYJ77658.1]
  ACRYD_0509 [AYJ77668.1]
  ACRYD_0498 [AYJ77657.1]
GT4
  ACRYD_1254 [AYJ78393.1]
  ACRYD_0506 [AYJ77665.1]
  ACRYD_1259 [AYJ78398.1]
  ACRYD_0517 (fragment) [AYJ77676.1]
  ACRYD_1251 [AYJ78390.1]
GT9
  ACRYD_0510 [AYJ77669.1]
  ACRYD_0489 (WaaC) [AYJ77648.1]
GT19
  ACRYD_0080 (LpxB) [AYJ77252.1]
GT28
  ACRYD_0625 (MurG) [AYJ77775.1]
GT30
  ACRYD_0309 (KdtA) [AYJ77474.1]
GT51
  ACRYD_1423 [AYJ78559.1]
  ACRYD_0419 (PbpA) [AYJ77584.1]
GT56
  ACRYD_0144 [AYJ77314.1]
GT119
  ACRYD_0738 (RodA) [AYJ77888.1]
  ACRYD_0626 (FtsW) [AYJ77776.1]
GT121
  ACRYD_0504 [AYJ77663.1]
GT132
  ACRYD_1260 [AYJ78399.1]
GTnc
  ACRYD_0118 (PseG) [AYJ77288.1]
  ACRYD_0131 [AYJ77301.1]
CE11
  ACRYD_0212 (LpxC) (fragment) [AYJ77382.1]